camalexin biosynthesis

Organism: Zea mays CML52
Source: MaizeGDB_E2P2_CML52 E2P2 pathway table (computationally predicted pathway/genome database)

Reactions in order:
1. L-tryptophan + dioxygen + NADPH => N-hydroxy-L-tryptophan + NADP+ + H2O (RXN-12061)
   no enzyme is linked to this step in the database
2. N-hydroxy-L-tryptophan + dioxygen + NADPH + H+ => N,N-dihydroxy-L-tryptophan + NADP+ + H2O (RXN-12062)
   no enzyme is linked to this step in the database
3. H+ + N,N-dihydroxy-L-tryptophan => (E)-indol-3-ylacetaldoxime + CO2 + H2O (RXN-12063; spontaneous)
4. (E)-indol-3-ylacetaldoxime => (indole-3-yl)acetonitrile + H2O (EC 4.99.1.6; RXN-1403)
   no enzyme is linked to this step in the database
5. (indole-3-yl)acetonitrile + glutathione + an oxidized electron carrier => 2-(glutathione-S-yl)-2-(1H-indol-3-yl)-acetonitrile + a reduced two electron carrier (EC 2.5.1; RXN-11663)
   enzyme: enzyme, encoded by Zm00019ab003230, Zm00019ab003240, Zm00019ab003250, Zm00019ab003260, Zm00019ab003450, Zm00019ab021320, Zm00019ab021340, Zm00019ab021350, Zm00019ab021360, Zm00019ab021370, Zm00019ab021380, Zm00019ab021390, Zm00019ab021420, Zm00019ab021430, Zm00019ab021440, Zm00019ab022160, Zm00019ab022170, Zm00019ab022210, Zm00019ab022230, Zm00019ab047110, Zm00019ab048920, Zm00019ab050590, Zm00019ab053310, Zm00019ab056890, Zm00019ab058360, Zm00019ab063450, Zm00019ab075490, Zm00019ab079990, Zm00019ab082690, Zm00019ab100030, Zm00019ab110780, Zm00019ab126640, Zm00019ab131820, Zm00019ab131830, Zm00019ab134160, Zm00019ab134190, Zm00019ab134210, Zm00019ab134230, Zm00019ab134240, Zm00019ab135040, Zm00019ab142630, Zm00019ab143520, Zm00019ab147140, Zm00019ab147150, Zm00019ab147160, Zm00019ab147170, Zm00019ab157910, Zm00019ab157950, Zm00019ab163780, Zm00019ab194960, Zm00019ab195240, Zm00019ab208660, Zm00019ab209390, Zm00019ab229940, Zm00019ab234040, Zm00019ab246050, Zm00019ab246450, Zm00019ab246460, Zm00019ab256070, Zm00019ab256390, Zm00019ab266560, Zm00019ab266610, Zm00019ab268960, Zm00019ab269950, Zm00019ab271280, Zm00019ab272560, Zm00019ab276240, Zm00019ab282210, Zm00019ab287920, Zm00019ab303760, Zm00019ab309370, Zm00019ab309380, Zm00019ab322000, Zm00019ab322380, Zm00019ab330930, Zm00019ab338590, Zm00019ab342120, Zm00019ab343250, Zm00019ab343500, Zm00019ab344160, Zm00019ab349800, Zm00019ab350670, Zm00019ab357880, Zm00019ab364260, Zm00019ab371900, Zm00019ab380140, Zm00019ab388860, Zm00019ab388870, Zm00019ab388880, Zm00019ab390820, Zm00019ab390850, Zm00019ab390870, Zm00019ab390880, Zm00019ab397470, Zm00019ab404670, Zm00019ab405780, Zm00019ab416510, Zm00019ab420080, Zm00019ab422030, Zm00019ab440290, Zm00019ab447160
6. 2-(glutathione-S-yl)-2-(1H-indol-3-yl)-acetonitrile + H2O => 2-(glycylcystein-S-yl)-2-(1H-indol-3-yl)-acetonitrile + L-glutamate (EC 3.4.19; RXN-11664)
   enzyme: enzyme, encoded by Zm00019ab010330, Zm00019ab052050, Zm00019ab096790, Zm00019ab196810, Zm00019ab207290
7. 2-(glycylcystein-S-yl)-2-(1H-indol-3-yl)-acetonitrile + H2O => 2-(cystein-S-yl)-2-(1H-indol-3-yl)-acetonitrile + glycine (EC 3.4.17; RXN-11665)
   no enzyme is linked to this step in the database
8. 2-(cystein-S-yl)-2-(1H-indol-3-yl)-acetonitrile + NADP+ => dihydrocamalexate + hydrogen cyanide + NADPH + 2 H+ (RXN-11666)
   no enzyme is linked to this step in the database
9. dihydrocamalexate + NADP+ + H+ => camalexin + CO2 + NADPH + H+ (RXN-8275)
   no enzyme is linked to this step in the database

Genes (106): Zm00019ab003230, Zm00019ab003240, Zm00019ab003250, Zm00019ab003260, Zm00019ab003450, Zm00019ab021320, Zm00019ab021340, Zm00019ab021350, Zm00019ab021360, Zm00019ab021370, Zm00019ab021380, Zm00019ab021390, Zm00019ab021420, Zm00019ab021430, Zm00019ab021440, Zm00019ab022160, Zm00019ab022170, Zm00019ab022210, Zm00019ab022230, Zm00019ab047110, Zm00019ab048920, Zm00019ab050590, Zm00019ab053310, Zm00019ab056890, Zm00019ab058360, Zm00019ab063450, Zm00019ab075490, Zm00019ab079990, Zm00019ab082690, Zm00019ab100030, Zm00019ab110780, Zm00019ab126640, Zm00019ab131820, Zm00019ab131830, Zm00019ab134160, Zm00019ab134190, Zm00019ab134210, Zm00019ab134230, Zm00019ab134240, Zm00019ab135040, Zm00019ab142630, Zm00019ab143520, Zm00019ab147140, Zm00019ab147150, Zm00019ab147160, Zm00019ab147170, Zm00019ab157910, Zm00019ab157950, Zm00019ab163780, Zm00019ab194960, Zm00019ab195240, Zm00019ab208660, Zm00019ab209390, Zm00019ab229940, Zm00019ab234040, Zm00019ab246050, Zm00019ab246450, Zm00019ab246460, Zm00019ab256070, Zm00019ab256390, Zm00019ab266560, Zm00019ab266610, Zm00019ab268960, Zm00019ab269950, Zm00019ab271280, Zm00019ab272560, Zm00019ab276240, Zm00019ab282210, Zm00019ab287920, Zm00019ab303760, Zm00019ab309370, Zm00019ab309380, Zm00019ab322000, Zm00019ab322380, Zm00019ab330930, Zm00019ab338590, Zm00019ab342120, Zm00019ab343250, Zm00019ab343500, Zm00019ab344160, Zm00019ab349800, Zm00019ab350670, Zm00019ab357880, Zm00019ab364260, Zm00019ab371900, Zm00019ab380140, Zm00019ab388860, Zm00019ab388870, Zm00019ab388880, Zm00019ab390820, Zm00019ab390850, Zm00019ab390870, Zm00019ab390880, Zm00019ab397470, Zm00019ab404670, Zm00019ab405780, Zm00019ab416510, Zm00019ab420080, Zm00019ab422030, Zm00019ab440290, Zm00019ab447160, Zm00019ab010330, Zm00019ab052050, Zm00019ab096790, Zm00019ab196810, Zm00019ab207290

Identifier: CAMALEXIN-SYN
Pathway class: Indole Phytoalexin Biosynthesis
Evidence in the reference record: experimental
References: PMID 15148388, 9046593, 16766671, 17073786

Summary (from the reference record of this pathway):
Camalexin is the main phytoalexin in Arabidopsis. It is involved in plant defense and has cancer-preventive property. The accumulation of camalexin in Arabidopsis is induced by a variety of microorganisms including bacteria, fungi and oomycetes. Camalexin was previously proposed to be derived from indole-3-carboxaldehyde, independent of tryptophan. Recently, genetic evidence showed that camalexin is directly derived from tryptophan via indole-3-acetaldoxime, a branch point metabolite that also leads to the biosynthesis of secondary metabolites glucosinolates (glucosinolate biosynthesis from tryptophan) and the plant hormone IAA (IAA biosynthesis I). Double-mutants of CYP79B2 and CYP79B3 were devoid of camalexin [PMID 15148388]. Indole-3-acetaldoxime is consequently converted to indole-3-acetonitrile (IAN) by CYP71A13 [PMID 17573535]. In vivo feeding experiments suggested that the thiazole ring of camalexin is derived from cysteine [PMID 9046593]. The exact steps of the thiazole ring formation remained elusive until recently. In a metabolomics study, the IAN conjugate Cys(IAN) was found to be an intermediate of camalexin biosynthesis. The formation of Cys(IAN) possibly proceeds via intermediates γGluCYs(IAN)Gly and γGluCYs(IAN). Accumulation of these three compounds was detected in CYP71B15 mutants in an in vivo feeding experiment [PMID 19567707]. CYP71B15 was previously shown to catalyze the last step of camalexin biosynthesis, converting dihydrocamalexin (DHCA) to camalexin. CYP71B15 is a novel plant enzyme in that it is the only known cytochrome P450 in plants results in simultaneous decarboxylation and introduction of a C-C double bond [PMID 16766671]. More interestingly, CYP71B15 is recently found a multifunctional enzyme that also catalyzes the NADPH-dependent conversions of Cys(IAN) to DHCA [PMID 19567706]. During the conversion of one molecule Cys(IAN) to DHCA, one molecule of cyanide is released. In planta accumulation of cyanide may shut down the CYP P450 catalyzed camalexin biosynthesis process and thus cyanide is possibly detoxified via the cyanide detoxification pathway (cyanide detoxification). The biosynthetic pathway is coordinately induced, strictly localized to the site of pathogen infection [PMID 17073786].
